# Pentose and glucuronate interconversions - Gallibacterium salpingitidis
KEGG pathway gss00040
Organism: Gallibacterium salpingitidis (Prokaryotes > Bacteria > other Gammaproteobacteria > Gallibacterium)
Genes are placed on KEGG's reference pathway by orthology. The organism may not use every step.
Class: Metabolism > Carbohydrate metabolism

[Galacturonate degradation, bacteria, galacturonate => pyruvate + glyceraldehyde-3P (module M00631, complete in this genome)]
1) D-Galacturonate <=> D-Tagaturonate (R01983, EC 5.3.1.12). Catalysed by glucuronate isomerase: uxaC (NYR30_07850), uxaC (NYR30_09965).
2) D-Tagaturonate => D-Altronate. D-Altronate + NAD+ <=> D-Tagaturonate + NADH + H+ (R02555, EC 1.1.1.58). Catalysed by tagaturonate reductase: NYR30_07855.
3) D-Altronate => 2-Dehydro-3-deoxy-D-gluconate. D-Altronate <=> 2-Dehydro-3-deoxy-D-gluconate + H2O (R01540, EC 4.2.1.7). Catalysed by altronate hydrolase: NYR30_07860.
4) 2-Dehydro-3-deoxy-D-gluconate <=> 2-Dehydro-3-deoxy-6-phospho-D-gluconate. ATP + 2-Dehydro-3-deoxy-D-gluconate <=> ADP + 2-Dehydro-3-deoxy-6-phospho-D-gluconate (R01541, EC 2.7.1.45). Catalysed by 2-dehydro-3-deoxygluconokinase: NYR30_12730.
5) 2-Dehydro-3-deoxy-6-phospho-D-gluconate <=> Pyruvate + D-Glyceraldehyde 3-phosphate. 2-Dehydro-3-deoxy-6-phospho-D-gluconate <=> D-Glyceraldehyde 3-phosphate + Pyruvate (R05605, EC 4.1.2.14). Catalysed by 2-dehydro-3-deoxyphosphogluconate aldolase / (4S)-4-hydroxy-2-oxoglutarate aldolase: NYR30_13545.

[Further reactions]
- D-Xylulose <=> D-Xylulose 5-phosphate. ATP + D-Xylulose <=> ADP + D-Xylulose 5-phosphate (R01639, EC 2.7.1.17). Catalysed by xylulokinase: xylB (NYR30_10040).
- D-Glucose 1-phosphate => UDP-glucose. UTP + D-Glucose 1-phosphate <=> Diphosphate + UDP-glucose (R00289, EC 2.7.7.9). Catalysed by UTP--glucose-1-phosphate uridylyltransferase: galU (NYR30_00830).
- D-Glucuronate <=> D-Fructuronate (R01482, EC 5.3.1.12). Catalysed by glucuronate isomerase: uxaC.
- D-Mannonate <=> 2-Dehydro-3-deoxy-D-gluconate. D-Mannonate <=> 2-Dehydro-3-deoxy-D-gluconate + H2O (R05606, EC 4.2.1.8). Catalysed by mannonate dehydratase: uxuA (NYR30_09930).
- 3-Dehydro-L-gulonate <=> (4R,5S)-4,5,6-Trihydroxy-2,3-dioxohexanoate. 3-Dehydro-L-gulonate + NAD+ <=> (4R,5S)-4,5,6-Trihydroxy-2,3-dioxohexanoate + NADH + H+ (R02637, EC 1.1.1.130). Catalysed by 3-dehydro-L-gulonate 2-dehydrogenase: yiaK (NYR30_10705).
- 3-Dehydro-L-gulonate <=> (4R,5S)-4,5,6-Trihydroxy-2,3-dioxohexanoate. 3-Dehydro-L-gulonate + NADP+ <=> (4R,5S)-4,5,6-Trihydroxy-2,3-dioxohexanoate + NADPH + H+ (R02639, EC 1.1.1.130). Catalysed by 3-dehydro-L-gulonate 2-dehydrogenase: yiaK.
- 3-Dehydro-L-gulonate => 3-Dehydro-L-gulonate 6-phosphate. 3-Dehydro-L-gulonate + ATP <=> 3-Dehydro-L-gulonate 6-phosphate + ADP (R07127, EC 2.7.1.53). Catalysed by L-xylulokinase: NYR30_10680.
- 3-Dehydro-L-gulonate 6-phosphate => L-Xylulose 5-phosphate. 3-Dehydro-L-gulonate 6-phosphate + H+ <=> L-Xylulose 5-phosphate + CO2 (R07125, EC 4.1.1.85). Catalysed by 3-dehydro-L-gulonate-6-phosphate decarboxylase: NYR30_10675.
- L-Xylulose <=> L-Xylulose 5-phosphate. ATP + L-Xylulose <=> ADP + L-Xylulose 5-phosphate (R01901, EC 2.7.1.53). Catalysed by L-xylulokinase: NYR30_10680.
- D-Xylose <=> D-Xylulose (R01432, EC 5.3.1.5). Catalysed by xylose isomerase: xylA (NYR30_10045).
- 5-Dehydro-4-deoxy-D-glucuronate <=> (4S)-4,6-Dihydroxy-2,5-dioxohexanoate (R04383, EC 5.3.1.17). Catalysed by 4-deoxy-L-threo-5-hexosulose-uronate ketol-isomerase: kduI (NYR30_12740).
- 2-Dehydro-3-deoxy-D-gluconate <=> (4S)-4,6-Dihydroxy-2,5-dioxohexanoate. 2-Dehydro-3-deoxy-D-gluconate + NAD+ <=> (4S)-4,6-Dihydroxy-2,5-dioxohexanoate + NADH + H+ (R01542, EC 1.1.1.127). Catalysed by 2-dehydro-3-deoxy-D-gluconate 5-dehydrogenase: kduD (NYR30_12725).
- D-Ribulose 5-phosphate <=> D-Xylulose 5-phosphate (R01529, EC 5.1.3.1). Catalysed by ribulose-phosphate 3-epimerase: rpe (NYR30_00185).
- D-Arabinose <=> D-Ribulose (R01577, EC 5.3.1.3). Catalysed by L-fucose/D-arabinose isomerase: fucI (NYR30_10970).
- D-Ribulose <=> D-Ribulose 5-phosphate. ATP + D-Ribulose <=> ADP + D-Ribulose 5-phosphate (R01526, EC 2.7.1.16). Catalysed by L-ribulokinase: NYR30_10630; ribulokinase: NYR30_02720.
- D-Ribulose => D-Ribulose 1-phosphate. ATP + D-Ribulose <=> ADP + D-Ribulose 1-phosphate (R12695, EC 2.7.1.51). Catalysed by L-fuculokinase: fucK (NYR30_10965).
- D-Ribulose 1-phosphate <=> Glycerone phosphate + Glycolaldehyde (R12696, EC 4.1.2.17). Catalysed by L-fuculose-phosphate aldolase: fucA (NYR30_10955).
- L-Arabinose <=> L-Ribulose (R01761, EC 5.3.1.4). Catalysed by L-arabinose isomerase: araA (NYR30_10620).
- L-Ribulose <=> L-Ribulose 5-phosphate. ATP + L-Ribulose <=> ADP + L-Ribulose 5-phosphate (R02439, EC 2.7.1.16). Catalysed by L-ribulokinase: NYR30_10630; ribulokinase: NYR30_02720.
- L-Ribulose 5-phosphate <=> L-Xylulose 5-phosphate (R03244, EC 5.1.3.22). Catalysed by L-ribulose-5-phosphate 3-epimerase: NYR30_10670.
- L-Ribulose 5-phosphate <=> D-Xylulose 5-phosphate (R05850, EC 5.1.3.4). Catalysed by L-ribulose-5-phosphate 4-epimerase: NYR30_10625, araD (NYR30_10665).

[Compounds on the reference map, across all species]
Pyruvate; 2-Oxoglutarate; UDP-glucose; D-Glucose 1-phosphate; Glycerone phosphate; Glycerol; UDP-glucuronate; D-Xylose; D-Glucuronate; D-Ribulose 5-phosphate; 2-Dehydro-3-deoxy-D-gluconate; D-Arabinose; D-Xylulose 5-phosphate; L-Arabinose; Glycolaldehyde; D-Ribulose; D-Xylulose; L-Xylulose; D-Galacturonate; Xylitol; 2,5-Dioxopentanoate; Pectate; Ribitol; D-Lyxose; D-Xylonate; L-Ribulose; D-Mannonate; L-Arabitol; D-Tagaturonate; 3-Dehydro-L-gulonate; Pectin; CDP-ribitol; L-Gulonate; D-Altronate; D-Fructuronate; D-Ribitol 5-phosphate; L-Ribulose 5-phosphate; L-Lyxose; D-Arabitol; D-Xylonolactone; Digalacturonate; L-Glyceraldehyde; D-Xylono-1,4-lactone; beta-D-Glucuronoside; L-Xylulose 5-phosphate; 2-Dehydro-3-deoxy-D-xylonate; 5-Dehydro-4-deoxy-D-glucuronate; (4S)-4,6-Dihydroxy-2,5-dioxohexanoate; (4R,5S)-4,5,6-Trihydroxy-2,3-dioxohexanoate; D-Glucuronate 1-phosphate; L-Xylonate; L-Lyxonate; 4-(4-Deoxy-alpha-D-gluc-4-enuronosyl)-D-galacturonate; L-Xylulose 1-phosphate; 3-Dehydro-L-gulonate 6-phosphate; L-Galactonate; 2-Dehydro-3-deoxy-L-galactonate; D-Ribulose 1-phosphate; 4-Deoxy-L-threo-hex-4-enopyranuronate

[Modules complete in this genome]
- Galacturonate degradation, bacteria, galacturonate => pyruvate + glyceraldehyde-3P (M00631)

[Related pathways]
- Glycolysis / Gluconeogenesis; Citrate cycle (TCA cycle); Pentose phosphate pathway; Galactose metabolism; Ascorbate and aldarate metabolism; Amino sugar and nucleotide sugar metabolism; Glycerolipid metabolism; Inositol phosphate metabolism; Riboflavin metabolism
